Ectoine biosynthesis in Hoyosella altamirensis

Class: Amine and polyamine biosynthesis. Proteins placed by automatic annotation (unreviewed entries).

Sub-pathway: L-ectoine from L-aspartate 4-semialdehyde
Step 1 of 3: diaminobutyrate--2-oxoglutarate transaminase (EC 2.6.1.76). Genes: FHU29_003526 (A0A839RRU1)
  L-2,4-diaminobutanoate + 2-oxoglutarate = L-aspartate 4-semialdehyde + L-glutamate [RHEA:11160]
Step 2 of 3: diaminobutyrate acetyltransferase (EC 2.3.1.178). Genes: ectA (FHU29_003525, A0A839RSF8)
  L-2,4-diaminobutanoate + acetyl-CoA = (2S)-4-acetamido-2-aminobutanoate + CoA + H(+) [RHEA:16901]
Step 3 of 3: ectoine synthase (EC 4.2.1.108). Genes: ectC (FHU29_003527, A0A839RS78)
  (2S)-4-acetamido-2-aminobutanoate = L-ectoine + H2O [RHEA:17281]
